Hexose metabolism in Cavia porcellus

Class: Carbohydrate metabolism. Proteins placed by automatic annotation (unreviewed entries).

Member: aldose 1-epimerase (EC 5.1.3.3). Genes: Galm (H0V804)
  alpha-D-glucose = beta-D-glucose [RHEA:10264]
  alpha-D-galactose = beta-D-galactose [RHEA:28675]
Member: hexokinase (EC 2.7.1.1); glucokinase (EC 2.7.1.2). Genes: Hk1 (H0V6T6), Hkdc1 (A0A286XND5)
  D-glucose + ATP = D-glucose 6-phosphate + ADP + H(+) [RHEA:17825]
  a D-hexose + ATP = a D-hexose 6-phosphate + ADP + H(+) [RHEA:22740]
Member: hexokinase (EC 2.7.1.1); glucokinase (EC 2.7.1.2). Genes: Gck (H0V5C4), Hk2 (H0VE10), Hk3 (H0VGP2), Hk1 (A0A286XG38)
  D-glucose + ATP = D-glucose 6-phosphate + ADP + H(+) [RHEA:17825]
  a D-hexose + ATP = a D-hexose 6-phosphate + ADP + H(+) [RHEA:22740]
  D-fructose + ATP = D-fructose 6-phosphate + ADP + H(+) [RHEA:16125]
